L-histidine degradation into L-glutamate in Flammeovirga pacifica

Class: Amino-acid degradation. Proteins placed by automatic annotation (unreviewed entries).

Sub-pathway: N-formimidoyl-L-glutamate from L-histidine
Step 1 of 3: histidine ammonia-lyase (EC 4.3.1.3). Genes: NH26_02415 (A0A1S1YW77)
  L-histidine = trans-urocanate + NH4(+) [RHEA:21232]
Step 2 of 3: urocanate hydratase (EC 4.2.1.49). Genes: hutU (NH26_02420, A0A1S1YW98)
  4-imidazolone-5-propanoate = trans-urocanate + H2O [RHEA:13101]

Sub-pathway: L-glutamate from N-formimidoyl-L-glutamate (hydrolase route)
Step 1 of 1: formimidoylglutamase (EC 3.5.3.8). Genes: hutG (NH26_19200, A0A1S1Z508)
  N-formimidoyl-L-glutamate + H2O = formamide + L-glutamate [RHEA:22492]
